Organism: Streptomyces aurantiacus. Proteins placed by automatic annotation (unreviewed entries).

Member: aconitate hydratase (EC 4.2.1.3). Genes: GCM10017557_18490 (A0A7G1NZ46)
  citrate = D-threo-isocitrate [RHEA:10336]
Member: 3-isopropylmalate dehydratase (EC 4.2.1.33). Genes: leuC (GCM10017557_23150, A0A7G1P0Z8)
  (2R,3S)-3-isopropylmalate = (2S)-2-isopropylmalate [RHEA:32287]

Pathway: propanoate degradation (organic acid metabolism) in Streptomyces aurantiacus.
